AGORA2 Enterococcus hirae ATCC 9790: Inositol phosphate metabolism
Organism: Enterococcus hirae ATCC 9790
3 reactions and 1 gene.

1. Myo-Inositol 1-Phosphatase, EC 3.1.3.25
   H2O + 1D-myo-inositol 1-phosphate(2-) => myo-inositol + phosphate  (cytosol)
   Genes: g.27747.CDS.2462

2. Myo-Inositol 3-Phosphatase, EC 3.1.3.25
   H2O + 1D-myo-inositol 3-phosphate(2-) => myo-inositol + phosphate  (cytosol)
   Genes: g.27747.CDS.2462

3. Myo-Inositol 4-Phosphatase, EC 3.1.3.25
   H2O + 1D-myo-inositol 4-phosphate(2-) => myo-inositol + phosphate  (cytosol)
   Genes: g.27747.CDS.2462